MapMan bin: Coenzyme metabolism > prenylquinone biosynthesis > plastoquinone biosynthesis
Species: Erigeron canadensis
Database: MapMan bin assignment (PLAZA 5.0)
Identifier: 7.8.4
Parent bin: Coenzyme metabolism > prenylquinone biosynthesis
Child terms with annotated genes: Coenzyme metabolism > prenylquinone biosynthesis > plastoquinone biosynthesis > homogentisate solanesyltransferase (HST) (1); Coenzyme metabolism > prenylquinone biosynthesis > plastoquinone biosynthesis > MSBQ-methyltransferase (APG1) (2)

Coenzyme metabolism > prenylquinone biosynthesis > plastoquinone biosynthesis > homogentisate solanesyltransferase (HST) (1):
ECA233G3136

Coenzyme metabolism > prenylquinone biosynthesis > plastoquinone biosynthesis > MSBQ-methyltransferase (APG1) (2):
- ECA236G2830
- ECA248G0682
